CTP biosynthesis via salvage pathway in Hanseniaspora osmophila

Class: Pyrimidine metabolism. Proteins placed by automatic annotation (unreviewed entries).

Sub-pathway: CTP from cytidine
Step 1 of 3: uridine/cytidine kinase (EC 2.7.1.48). Genes: AWRI3579_g1732 (A0A1E5RET5)
  cytidine + ATP = CMP + ADP + H(+) [RHEA:24674]
  uridine + ATP = UMP + ADP + H(+) [RHEA:16825]
